D-ribose degradation in Povalibacter uvarum

Class: Carbohydrate metabolism. Proteins placed by automatic annotation (unreviewed entries).

Member: deoxyribokinase (EC 2.7.1.229). Genes: deoK (HNQ60_000171, A0A841HGW6)
  2-deoxy-D-ribose + ATP = 2-deoxy-D-ribose 5-phosphate + ADP + H(+) [RHEA:30871]
